A KEGG organism pathway
Organism: Candidatus Protofrankia datiscae (Prokaryotes > Bacteria > Actinomycetota > Protofrankia)
Projected from a reference pathway through KEGG orthologs, so not all of it need apply to this organism.

## Genes
  FsymDg_1531: ribonuclease, Rne/Rng family [K08300; EC 3.1.26.12]
  FsymDg_0755: Enolase [K01689; EC 4.2.1.11]
  FsymDg_3633: Polyribonucleotide nucleotidyltransferase [K00962; EC 2.7.7.8]
  FsymDg_1459: ATP-dependent DNA helicase RecQ [K03654; EC 5.6.2.4]
  FsymDg_3858: transcription termination factor Rho [K03628]
  FsymDg_3608: 2,3 cyclic-nucleotide 2-phosphodiesterase [K18682; EC 3.1.-.-]
  FsymDg_3622: RNA-metabolising metallo-beta-lactamase [K12574; EC 3.1.-.-]
  FsymDg_4192: 6-phosphofructokinase [K00850; EC 2.7.1.11]
  FsymDg_0621: Chaperone protein dnaK [K04043]
  FsymDg_3629: Heat shock protein 70 [K04043]
  FsymDg_3809: Heat shock protein 70 [K04043]
  FsymDg_3913: 60 kDa chaperonin [K04077; EC 5.6.1.7]
  FsymDg_4444: 60 kDa chaperonin [K04077; EC 5.6.1.7]
  FsymDg_3704: Polyphosphate kinase [K00937; EC 2.7.4.1]
  FsymDg_4534: polynucleotide adenylyltransferase/metal dependent phosphohydrolase [K00974; EC 2.7.7.72, 3.1.3.-, 3.1.4.-]

This pathway is RNA degradation - Candidatus Protofrankia datiscae.
KEGG pathway fsy03018
Class: Genetic Information Processing > Folding, sorting and degradation
